Pathway: Choline metabolism in cancer - Lynx rufus (bobcat)
KEGG pathway lruf05231
Organism: Lynx rufus (bobcat) (Eukaryotes > Animals > Mammals > Carnivora)
Genes are placed on KEGG's reference pathway by orthology. The organism may not use every step.
Class: Human Diseases > Cancer: overview

Interactions and regulation (reference wiring, genes placed by orthology):
  EGF group (EGF, PDGFA, PDGFB, PDGFD, PDGFC) activates EGFR/PDGFRA/PDGFRB.
  EGFR/PDGFRA/PDGFRB activates GRB2 and PIK3CD group (PIK3CD, PIK3CB, PIK3CA, PIK3R3, PIK3R1, PIK3R2).
  GRB2 activates SOS1/SOS2.
  SOS1/SOS2 activates HRAS/KRAS/NRAS.
  HRAS/KRAS/NRAS activates RAF1 and RALGDS/124503890 [RALGDS].
  HRAS/KRAS/NRAS indirectly activates PLD2/PLD1 and PLCG1.
  RAF1 indirectly activates PLD2/PLD1 and CHKB/CHKA.
  RAF1 activates MAP2K1/MAP2K2 by phosphorylation.
  MAP2K1/MAP2K2 activates MAPK3/MAPK1 by phosphorylation.
  MAPK3/MAPK1 inhibits PCYT1B/PCYT1A by phosphorylation.
  MAPK3/MAPK1 induces expression of PLA2G4F group (PLA2G4F, PLA2G4D, PLA2G4E, PLA2G4B, PLA2G4A).
  RALGDS/124503890 [RALGDS] activates MAPK8/MAPK9/MAPK10.
  RALGDS/124503890 [RALGDS] indirectly activates PLD2/PLD1 and CHKB/CHKA.
  MAPK8/MAPK9/MAPK10 inhibits PCYT1B/PCYT1A by phosphorylation.
  MAPK8/MAPK9/MAPK10 induces expression of PLA2G4F group.
  PIK3CD group activates Phosphatidylinositol-3,4,5-trisphosphate.
  PIK3CD group indirectly activates CHKB/CHKA and PLD2/PLD1.
  Phosphatidylinositol-3,4,5-trisphosphate activates PDPK1.
  PDPK1 activates AKT3/AKT2/AKT1.
  AKT3/AKT2/AKT1 inhibits TSC1/TSC2 by phosphorylation.
  RHEB activates MTOR.
  MTOR activates RPS6KB2/RPS6KB1 by phosphorylation.
  MTOR inhibits EIF4EBP1 by phosphorylation.
  SP1 indirectly activates SLC5A7 group (SLC5A7, SLC44A5, SLC44A3, SLC22A2, SLC22A3, SLC22A5, 124528801 [SLC22A1]).
  HIF1A indirectly activates CHKB/CHKA.
  Phosphatidate activates RAF1, MTOR, PIP5K1A/PIP5K1C/PIP5K1B and RAC1/RAC2/RAC3.
  RAC1/RAC2/RAC3 indirectly activates WASF1/WASF2/WASF3.
  PIP5K1A/PIP5K1C/PIP5K1B indirectly activates WAS.
  JUN/FOS indirectly activates CHKB/CHKA.
  SP1 indirectly activates PLD2/PLD1.
  SP1 indirectly activates PCYT1B/PCYT1A.
  Diacylglycerol activates PRKCA/PRKCB/PRKCG.

Genes:
  PIP5K1A (124515943): phosphatidylinositol 4-phosphate 5-kinase type-1 alpha isoform X1 [K00889; EC 2.7.1.68]
  PIP5K1C (124523072): phosphatidylinositol 4-phosphate 5-kinase type-1 gamma isoform X1 [K00889; EC 2.7.1.68]
  PIP5K1B (124528234): phosphatidylinositol 4-phosphate 5-kinase type-1 beta isoform X1 [K00889; EC 2.7.1.68]
  DGKA (124501288): diacylglycerol kinase (ATP) [K00901; EC 2.7.1.107]
  DGKZ (124504644): diacylglycerol kinase (ATP) [K00901; EC 2.7.1.107]
  DGKK (124509151): diacylglycerol kinase (ATP) [K00901; EC 2.7.1.107]
  DGKH (124512618): diacylglycerol kinase (ATP) [K00901; EC 2.7.1.107]
  DGKE (124513207): diacylglycerol kinase (ATP) [K00901; EC 2.7.1.107]
  DGKD (124516636): diacylglycerol kinase (ATP) [K00901; EC 2.7.1.107]
  DGKQ (124522648): diacylglycerol kinase (ATP) [K00901; EC 2.7.1.107]
  DGKB (124524242): diacylglycerol kinase (ATP) [K00901; EC 2.7.1.107]
  DGKI (124524830): diacylglycerol kinase (ATP) [K00901; EC 2.7.1.107]
  DGKG (124526935): diacylglycerol kinase (ATP) [K00901; EC 2.7.1.107]
  PIK3CD (124514827): phosphatidylinositol-4,5-bisphosphate 3-kinase catalytic subunit alpha/beta/delta [K00922; EC 2.7.1.153]
  PIK3CB (124525968): phosphatidylinositol-4,5-bisphosphate 3-kinase catalytic subunit alpha/beta/delta [K00922; EC 2.7.1.153]
  PIK3CA (124527077): phosphatidylinositol-4,5-bisphosphate 3-kinase catalytic subunit alpha/beta/delta [K00922; EC 2.7.1.153]
  PCYT1B (124509426): choline-phosphate cytidylyltransferase [K00968; EC 2.7.7.15]
  PCYT1A (124526229): choline-phosphate cytidylyltransferase [K00968; EC 2.7.7.15]
  CHPT1 (124501432): cholinephosphotransferase 1 isoform X1 [K00994; EC 2.7.8.2]
  PLPP3 (124515813): phospholipid phosphatase 3 isoform X1 [K01080; EC 3.1.3.4, 3.1.3.113, 3.1.3.114, 3.1.3.115]
  PLPP1 (124517263): phospholipid phosphatase 1 isoform X1 [K01080; EC 3.1.3.4, 3.1.3.113, 3.1.3.114, 3.1.3.115]
  PLPP2 (124527701): phospholipid phosphatase 2 [K01080; EC 3.1.3.4, 3.1.3.113, 3.1.3.114, 3.1.3.115]
  PLD2 (124519573): phospholipase D2 isoform X1 [K01115; EC 3.1.4.4]
  PLD1 (124525987): phospholipase D1 isoform X1 [K01115; EC 3.1.4.4]
  PLCG1 (124503060): phosphatidylinositol phospholipase C, gamma-1 [K01116; EC 3.1.4.11]
  PIK3R3 (124514527): phosphoinositide-3-kinase regulatory subunit alpha/beta/delta [K02649]
  PIK3R1 (124517840): phosphoinositide-3-kinase regulatory subunit alpha/beta/delta [K02649]
  PIK3R2 (124523730): phosphoinositide-3-kinase regulatory subunit alpha/beta/delta [K02649]
  PRKCA (124513500): protein kinase C alpha type isoform X1 [K02677; EC 2.7.11.13]
  HRAS (124527565): GTPase HRas [K02833]
  SOS1 (124504040): son of sevenless [K03099]
  SOS2 (124512209): son of sevenless [K03099]
  EGF (124520329): epidermal growth factor [K04357]
  PDGFA (124519341): platelet-derived growth factor subunit A [K04359]
  EGFR (124523868): epidermal growth factor receptor isoform X1 [K04361; EC 2.7.10.1]
  PDGFRA (124520247): platelet-derived growth factor receptor alpha isoform X1 [K04363; EC 2.7.10.1]
  GRB2 (124513422): growth factor receptor-bound protein 2 [K04364]
  RAF1 (124523760): RAF proto-oncogene serine/threonine-protein kinase isoform X1 [K04366; EC 2.7.11.1]
  MAP2K1 (124508471): dual specificity mitogen-activated protein kinase kinase 1 [K04368; EC 2.7.12.2]
  MAP2K2 (124524782): dual specificity mitogen-activated protein kinase kinase 2 isoform X1 [K04369; EC 2.7.12.2]
  MAPK3 (124517731): mitogen-activated protein kinase 3 isoform X1 [K04371; EC 2.7.11.24]
  MAPK1 (124519861): mitogen-activated protein kinase 1 [K04371; EC 2.7.11.24]
  FOS (124512631): proto-oncogene protein c-fos [K04379]
  RAC1 (124519305): Ras-related C3 botulinum toxin substrate 1 [K04392]
  MAPK8 (124506951): mitogen-activated protein kinase 8 isoform X1 [K04440; EC 2.7.11.24]
  MAPK9 (124514653): mitogen-activated protein kinase 9 isoform X1 [K04440; EC 2.7.11.24]
  MAPK10 (124520648): mitogen-activated protein kinase 10 isoform X1 [K04440; EC 2.7.11.24]
  JUN (124516273): transcription factor AP-1 [K04448]
  AKT3 (124510270): RAC-gamma serine/threonine-protein kinase isoform X1 [K04456; EC 2.7.11.1]
  AKT2 (124511119): RAC-beta serine/threonine-protein kinase [K04456; EC 2.7.11.1]
  AKT1 (124512474): RAC-alpha serine/threonine-protein kinase [K04456; EC 2.7.11.1]
  SP1 (124502539): transcription factor Sp1 isoform X1 [K04684]
  RPS6KB2 (124505103): ribosomal protein S6 kinase beta-2 isoform X1 [K04688; EC 2.7.11.1]
  RPS6KB1 (124513164): ribosomal protein S6 kinase beta-1 isoform X1 [K04688; EC 2.7.11.1]
  PDGFRB (124507266): platelet-derived growth factor receptor beta isoform X1 [K05089; EC 2.7.10.1]
  PDGFD (124504901): platelet derived growth factor C/D [K05450]
  PDGFC (124520961): platelet derived growth factor C/D [K05450]
  WAS (124509509): wiskott-Aldrich syndrome protein [K05747]
  WASF2 (124516408): wiskott-Aldrich syndrome protein family member 2 [K05748]
  WASF1 (124529326): wiskott-Aldrich syndrome protein family member 1 [K05753]
  WASF3 (124508207): wiskott-Aldrich syndrome protein family member 3 isoform X1 [K06083]
  LYPLA1 (124507646): lysophospholipase I [K06128; EC 3.1.1.5]
  PDPK1 (124517688): 3-phosphoinositide-dependent protein kinase 1 [K06276; EC 2.7.11.1]
  MTOR (124514798): serine/threonine-protein kinase mTOR [K07203; EC 2.7.11.1]
  EIF4EBP1 (124520671): eukaryotic translation initiation factor 4E binding protein 1 [K07205]
  TSC1 (124525615): tuberous sclerosis 1 [K07206]
  TSC2 (124525459): tuberous sclerosis 2 [K07207]
  RHEB (124523066): Ras homolog enriched in brain [K07208]
  KRAS (124502703): GTPase KRas [K07827]
  NRAS (124516245): GTPase NRas [K07828]
  RAC2 (124501030): Ras-related C3 botulinum toxin substrate 2 [K07860]
  RAC3 (124522479): Ras-related C3 botulinum toxin substrate 3 [K07861]
  124528801: solute carrier family 22 member 1-like [K08198]
  SLC22A2 (124529004): MFS transporter, OCT family, solute carrier family 22 (organic cation transporter), member 2 [K08199]
  SLC22A3 (124527960): MFS transporter, OCT family, solute carrier family 22 (organic cation transporter), member 3 [K08200]
  SLC22A5 (124515477): solute carrier family 22 member 5 [K08202]
  HIF1A (124512137): hypoxia-inducible factor 1-alpha [K08268]
  124503890: ral guanine nucleotide dissociation stimulator-like [K08732]
  RALGDS (124525632): ral guanine nucleotide dissociation stimulator isoform X1 [K08732]
  CHKB (124502227): choline/ethanolamine kinase [K14156; EC 2.7.1.32, 2.7.1.82]
  CHKA (124504607): choline/ethanolamine kinase [K14156; EC 2.7.1.32, 2.7.1.82]
  SLC5A7 (124502900): solute carrier family 5 (high affinity choline transporter), member 7 [K14387]
  SLC44A3 (124516119): solute carrier family 44 (choline transporter-like protein), member 3 [K15282]
  SLC44A5 (124514331): choline transporter-like protein 5 [K15377]
  PLA2G4F (124508080): cytosolic phospholipase A2 [K16342; EC 3.1.1.4]
  PLA2G4D (124508081): cytosolic phospholipase A2 [K16342; EC 3.1.1.4]
  PLA2G4E (124508082): cytosolic phospholipase A2 [K16342; EC 3.1.1.4]
  PLA2G4B (124508682): cytosolic phospholipase A2 [K16342; EC 3.1.1.4]
  PLA2G4A (124510174): cytosolic phospholipase A2 [K16342; EC 3.1.1.4]
  PDGFB (124502365): platelet-derived growth factor subunit B [K17386]
  GPCPD1 (124503089): glycerophosphocholine phosphodiesterase GPCPD1 [K18695; EC 3.1.4.2]
  PRKCB (124517730): protein kinase C beta type isoform X1 [K19662; EC 2.7.11.13]
  PRKCG (124527789): protein kinase C gamma type [K19663; EC 2.7.11.13]
